Fatty acid biosynthesis in Gordonia neofelifaecis NRRL B-59395

Class: Lipid metabolism. Proteins placed by automatic annotation (unreviewed entries).

Member: beta-ketoacyl-[acyl-carrier-protein] synthase III (EC 2.3.1.180). Genes: fabH (SCNU_12742, F1YKW3)
  malonyl-[ACP] + acetyl-CoA + H(+) = 3-oxobutanoyl-[ACP] + CO2 + CoA [RHEA:12080]
Other members. Genes: acpP (SCNU_05935, F1YHB9)
